Organism: Geobacter sulfurreducens PCA. Proteins placed by automatic annotation (unreviewed entries).

Sub-pathway: L-serine from 3-phospho-D-glycerate
Step 1 of 3: phosphoglycerate dehydrogenase (EC 1.1.1.95); 2-oxoglutarate reductase (EC 1.1.1.399). Genes: serA (GSU1198, Q74DW7)
  (2R)-3-phosphoglycerate + NAD(+) = 3-phosphooxypyruvate + NADH + H(+) [RHEA:12641]
  (R)-2-hydroxyglutarate + NAD(+) = 2-oxoglutarate + NADH + H(+) [RHEA:49612]

Pathway: L-serine biosynthesis (amino-acid biosynthesis) in Geobacter sulfurreducens PCA.
